# Cell cycle organisation > mitosis and meiosis > metaphase to anaphase transition > Anaphase-Promoting Complex/Cyclosome (APC/C)-dependent ubiquitination > APC/C E3 ubiquitin protein ligase complex > arc lamp subcomplex > component APC8

Organism: Chenopodium quinoa
Source: MapMan bin assignment (PLAZA 5.0)

Genes assigned to this bin (2):
- LOC110700470 (anaphase-promoting complex subunit 8-like)
- AUR62031054

Identifier: 13.3.3.1.1.2.4
Parent bin: Cell cycle organisation > mitosis and meiosis > metaphase to anaphase transition > Anaphase-Promoting Complex/Cyclosome (APC/C)-dependent ubiquitination > APC/C E3 ubiquitin protein ligase complex > arc lamp subcomplex
